One subsystem of Fumigatus_GEM (panAsp-GEM), a genome-scale metabolic model of Aspergillus fumigatus: 6 reactions and 7 genes.
The model file names no subsystems; reactions are grouped by the subsystem or pathway that their identifiers have in BiGG, VMH, KEGG or MetaCyc, so a group may be only a fragment of its pathway.

reaction | equation | compartment | EC | gene rule | PMID
Deamino-NAD+ nucleotidohydrolase | deamido-NAD(+) + H2O → Nicotinate D-ribonucleotide + AMP | nucleus | 3.6.1.9, 3.6.1.22 | AFUA_5G03360 | -
Deamino-NAD+ nucleotidohydrolase | deamido-NAD(+) + H2O → Nicotinate D-ribonucleotide + AMP | peroxisome | 3.6.1.9, 3.6.1.22 | AFUA_5G03360 | -
N-Ribosylnicotinamide:orthophosphate ribosyltransferase | phosphate + nicotinamide ribose → nicotinamide + alpha-D-ribose 1-phosphate | cytoplasm | 2.4.2.1 | AFUA_1G05530 and AFUA_6G08720 and AFUA_6G05320 | -
S-Adenosyl-L-methionine:nicotinamide N-methyltransferase | S-adenosyl-L-methionine + nicotinamide → 1-methylnicotinamide + S-adenosyl-L-homocysteine | cytoplasm | 2.1.1.1 | AFUA_3G14110 | -
nicotinate D-ribonucleotide phosphohydrolase | Nicotinate D-ribonucleotide + H2O → phosphate + Nicotinate D-ribonucleoside | cytoplasm | 3.1.3.5, 3.1.3.- | AFUA_2G13470 | -
ATP:beta-D-ribosylnicotinate 5-phosphotransferase | ATP + Nicotinate D-ribonucleoside → ADP + Nicotinate D-ribonucleotide | cytoplasm | 2.7.1.173 | AFUA_4G10840 | -

Genes: AFUA_5G03360, AFUA_2G13470, AFUA_3G14110, AFUA_1G05530, AFUA_6G08720, AFUA_6G05320, AFUA_4G10840

Subsystem: NAD Metabolism